Protoheme biosynthesis in Labeo rohita

Class: Porphyrin-containing compound metabolism. Proteins placed by automatic annotation (unreviewed entries).

Sub-pathway: protoheme from protoporphyrin-IX
Step 1 of 1: protoporphyrin ferrochelatase (EC 4.98.1.1). Genes: ROHU_022128 (A0A498MW09)
  heme b + 2 H(+) = protoporphyrin IX + Fe(2+) [RHEA:22584]
